Organism: Rattus norvegicus (translated from human by orthology)
Evidence: text mining, prediction, high-throughput screens or automatic expansion of pathway diagrams; not curated as such by hand

Text-mined or predicted regulation:
1. Zfp263 regulates transcription of [this gene product] [PAZAR, DoRothEA confidence D; PMID 19887448]
2. Transcription factors without a cited paper, each regulates transcription of [this gene product]: A6HTZ6, A6JL60 [ENCODE-proximal]; E2f4, Egr1, Esr1, Ets1, Fos, Foxa1, Mitf, Tfap2c [PAZAR, DoRothEA confidence D]

Target: A6JV08
Identifier: A6JV08